Organism: Novosphingobium nitrogenifigens DSM 19370. Proteins placed by automatic annotation (unreviewed entries).

Sub-pathway: AMP from ADP
Step 1 of 1: adenylate kinase (EC 2.7.4.3). Genes: adk (Y88_0250, F1ZBA4)
  AMP + ATP = 2 ADP [RHEA:12973]

Sub-pathway: AMP from adenine
Step 1 of 1: adenine phosphoribosyltransferase (EC 2.4.2.7). Genes: apt (Y88_2313, F1Z692)
  AMP + diphosphate = 5-phospho-alpha-D-ribose 1-diphosphate + adenine [RHEA:16609]

Pathway: AMP biosynthesis via salvage pathway (purine metabolism) in Novosphingobium nitrogenifigens DSM 19370.
